tetrapyrrole biosynthesis II (from glycine) in Chlorella ohadii
Subsystem of Chlorella Ohadii GEM (fayazsoleymani/c_ohadii_GEM), a genome-scale metabolic model of Chlorella ohadii. It holds 3 reactions and 4 genes.
The model file names no subsystems; reactions are grouped by the subsystem or pathway that their identifiers have in BiGG, VMH, KEGG or MetaCyc, so a group may be only a fragment of its pathway.

reaction | equation | compartment | EC | gene rule | PMID
UROGENIIISYN-RXN: uroporphyrinogen III cosynthetase;uroporphyrinogen-III synthase;uroporphyrinogen III synthase | preuroporphyrinogen [chloroplast] + 2.0427e-05 prot_KAI7846153.1 [0] => H2O [chloroplast] + uroporphyrinogen-III [chloroplast] | several | 4.2.1.75 | KAI7846011.1 | -
arm_OHMETHYLBILANESYN-RXN: hydroxymethylbilane synthase;porphobilinogen deaminase | 4 porphobilinogen [mitochondrion] + H2O [mitochondrion] => pmet_OHMETHYLBILANESYN-RXN [0] | several | 2.5.1.61 | KAI7844903.1 or KAI7844904.1 | -
PORPHOBILSYNTH-RXN: porphobilinogen synthase | 2 5-aminolevulinate [thylakoidPlastid] + 2.10442e-05 prot_KAI7840564.1 [0] => H+ [thylakoidPlastid] + 2 H2O [thylakoidPlastid] + porphobilinogen [thylakoidPlastid] | several | 4.2.1.24 | KAI7836625.1 | -

Genes: KAI7846011.1, KAI7844903.1, KAI7844904.1, KAI7836625.1